Pathway: Phenylpropanoid biosynthesis - Ziziphus jujuba (Chinese jujube)
KEGG pathway zju00940
Organism: Ziziphus jujuba (Chinese jujube) (Eukaryotes > Plants > Eudicots > Buckthorn family)
Projected from a reference pathway through KEGG orthologs, so not all of it need apply to this organism.
Class: Metabolism > Biosynthesis of other secondary metabolites

Phenylpropanoids are a group of plant secondary metabolites derived from phenylalanine and having a wide variety of functions both as structural and signaling molecules. Phenylalanine is first converted to cinnamic acid by deamination. It is followed by hydroxylation and frequent methylation to generate coumaric acid and other acids with a phenylpropane (C6-C3) unit. Reduction of the CoA-activated carboxyl groups of these acids results in the corresponding aldehydes and alcohols. The alcohols are called monolignols, the starting compounds for biosynthesis of lignin.

## Monolignol biosynthesis, phenylalanine/tyrosine => monolignol (module M00039, complete in this genome)
1. L-Phenylalanine => trans-Cinnamate. L-Phenylalanine <=> trans-Cinnamate + Ammonia (R00697, EC 4.3.1.24). Catalysed by phenylalanine ammonia-lyase: 107404213, 107413687, 107418573, 107424108.
2. trans-Cinnamate => 4-Coumarate. trans-Cinnamate + [Reduced NADPH---hemoprotein reductase] + Oxygen <=> 4-Coumarate + [Oxidized NADPH---hemoprotein reductase] + H2O (R02253, EC 1.14.14.91). Catalysed by trans-cinnamate 4-monooxygenase: 107406287, 107411586, 107417662.
3. New starting compound: L-Tyrosine => 4-Coumarate. Reaction R00737. No gene is listed for this step.
4. 4-Coumarate => p-Coumaroyl-CoA. ATP + 4-Coumarate + CoA <=> AMP + Diphosphate + p-Coumaroyl-CoA (R01616, EC 6.2.1.12). Catalysed by 4-coumarate--CoA ligase: 107411478, 107413992, 107414888, 107415125, 107415155, 107418201, 107428172, 107428304, 107434556.
5. p-Coumaroyl-CoA => 4-Hydroxycinnamyl aldehyde. 4-Hydroxycinnamyl aldehyde + CoA + NADP+ <=> p-Coumaroyl-CoA + NADPH + H+ (R01615, EC 1.2.1.44). Catalysed by cinnamoyl-CoA reductase: 107408516, 107408651, 107409091, 107412471, 107425908, 107429171, 107429173, 125418168, 125420411, 132799177, 132799229, 132799236, 132800587.
6. 4-Hydroxycinnamyl aldehyde => 4-Coumaryl alcohol. 4-Hydroxycinnamyl aldehyde + NADPH + H+ <=> 4-Coumaryl alcohol + NADP+ (R07437, EC 1.1.1.195). Catalysed by cinnamyl-alcohol dehydrogenase: 107424883, 107425502, 107426959, 107428178, 107428187; cinnamyl-alcohol dehydrogenase: 107405222, 107409200, 107414687, 107414696, 107414697, 125418093, 125420664.
7. From the product of step 4: p-Coumaroyl-CoA => 4-Coumaroylshikimate. p-Coumaroyl-CoA + Shikimate <=> CoA + 4-Coumaroylshikimate (R02416, EC 2.3.1.133). Catalysed by shikimate O-hydroxycinnamoyltransferase: 107406305, 107406528, 107420004, 107421389, 107421562, 107423534, 107429144, 125423002, 132799224.
8. 4-Coumaroylshikimate => 5-O-Caffeoylshikimic acid. 4-Coumaroylshikimate + [Reduced NADPH---hemoprotein reductase] + Oxygen <=> 5-O-Caffeoylshikimic acid + [Oxidized NADPH---hemoprotein reductase] + H2O (R06582, EC 1.14.14.96). Catalysed by 5-O-(4-coumaroyl)-D-quinate 3'-monooxygenase: 107431535.
9. 5-O-Caffeoylshikimic acid => Caffeoyl-CoA. 5-O-Caffeoylshikimic acid + CoA <=> Caffeoyl-CoA + Shikimate (R07433, EC 2.3.1.133). Catalysed by shikimate O-hydroxycinnamoyltransferase: 107406305, 107406528, 107420004, 107421389, 107421562, 107423534, 107429144, 125423002, 132799224.
10. Caffeoyl-CoA => Feruloyl-CoA. S-Adenosyl-L-methionine + Caffeoyl-CoA <=> S-Adenosyl-L-homocysteine + Feruloyl-CoA (R01942, EC 2.1.1.104). Catalysed by caffeoyl-CoA O-methyltransferase: 107406993, 107423938, 107433980, 132799165, 132799217.
11. Feruloyl-CoA => Coniferyl aldehyde. Coniferyl aldehyde + CoA + NADP+ <=> Feruloyl-CoA + NADPH + H+ (R02193, EC 1.2.1.44). Catalysed by cinnamoyl-CoA reductase: 107408516, 107408651, 107409091, 107412471, 107425908, 107429171, 107429173, 125418168, 125420411, 132799177, 132799229, 132799236, 132800587.
12. Coniferyl aldehyde => Coniferyl alcohol. Coniferyl alcohol + NADP+ <=> Coniferyl aldehyde + NADPH + H+ (R02593, EC 1.1.1.195). Catalysed by cinnamyl-alcohol dehydrogenase: 107424883, 107425502, 107426959, 107428178, 107428187; cinnamyl-alcohol dehydrogenase: 107405222, 107409200, 107414687, 107414696, 107414697, 125418093, 125420664.
13. From the product of step 11: Coniferyl aldehyde => 5-Hydroxyconiferaldehyde. Coniferyl aldehyde + NADPH + H+ + Oxygen <=> 5-Hydroxyconiferaldehyde + NADP+ + H2O (R06572, EC 1.14.13.-). Catalysed by ferulate-5-hydroxylase: 107424406, 107426594.
14. 5-Hydroxyconiferaldehyde => Sinapoyl aldehyde. 5-Hydroxyconiferaldehyde + S-Adenosyl-L-methionine <=> Sinapoyl aldehyde + S-Adenosyl-L-homocysteine (R06576, EC 2.1.1.68). Catalysed by caffeic acid 3-O-methyltransferase / acetylserotonin O-methyltransferase / flavone 3'-O-methyltransferase: 107414981, 107418645, 107418646, 107418657, 107418658, 107418659, 107423786, 107423795, 107423799, 107423818, 107429761, 107434023.
15. Sinapoyl aldehyde => Sinapyl alcohol. Sinapyl alcohol + NADP+ <=> Sinapoyl aldehyde + NADPH + H+ (R03918, EC 1.1.1.195). Catalysed by cinnamyl-alcohol dehydrogenase: 107424883, 107425502, 107426959, 107428178, 107428187; cinnamyl-alcohol dehydrogenase: 107405222, 107409200, 107414687, 107414696, 107414697, 125418093, 125420664.

## Further reactions
* trans-Cinnamate => Cinnamoyl-CoA. ATP + trans-Cinnamate + CoA <=> AMP + Diphosphate + Cinnamoyl-CoA (R02255, EC 6.2.1.12). Catalysed by 4-coumarate--CoA ligase: 107411478, 107413992, 107414888, 107415125, 107415155, 107418201, 107428172, 107428304, 107434556.
* Cinnamoyl-CoA => Cinnamaldehyde. Cinnamaldehyde + CoA + NADP+ <=> Cinnamoyl-CoA + NADPH + H+ (R02506, EC 1.2.1.44). Catalysed by cinnamoyl-CoA reductase: 107408516, 107408651, 107409091, 107412471, 107425908, 107429171, 107429173, 125418168, 125420411, 132799177, 132799229, 132799236, 132800587.
* Cinnamoyl-CoA => p-Coumaroyl-CoA. Cinnamoyl-CoA + [Reduced NADPH---hemoprotein reductase] + Oxygen <=> p-Coumaroyl-CoA + [Oxidized NADPH---hemoprotein reductase] + H2O (R08815, EC 1.14.14.91). Catalysed by trans-cinnamate 4-monooxygenase: 107406287, 107411586, 107417662.
* p-Coumaroyl-CoA => p-Coumaroyl quinic acid. p-Coumaroyl-CoA + Quinate <=> CoA + p-Coumaroyl quinic acid (R07432, EC 2.3.1.133). Catalysed by shikimate O-hydroxycinnamoyltransferase: 107406305, 107406528, 107420004, 107421389, 107421562, 107423534, 107429144, 125423002, 132799224.
* p-Coumaroyl quinic acid => Chlorogenate. p-Coumaroyl quinic acid + [Reduced NADPH---hemoprotein reductase] + Oxygen <=> Chlorogenate + [Oxidized NADPH---hemoprotein reductase] + H2O (R04342, EC 1.14.14.96). Catalysed by 5-O-(4-coumaroyl)-D-quinate 3'-monooxygenase: 107431535.
* Chlorogenate => Caffeoyl-CoA. Caffeoyl-CoA + Quinate <=> CoA + Chlorogenate (R01945, EC 2.3.1.133). Catalysed by shikimate O-hydroxycinnamoyltransferase: 107406305, 107406528, 107420004, 107421389, 107421562, 107423534, 107429144, 125423002, 132799224.
* Caffeoyl-CoA => Caffeic aldehyde. Caffeic aldehyde + CoA + NADP+ <=> Caffeoyl-CoA + NADPH + H+ (R01941, EC 1.2.1.44). Catalysed by cinnamoyl-CoA reductase: 107408516, 107408651, 107409091, 107412471, 107425908, 107429171, 107429173, 125418168, 125420411, 132799177, 132799229, 132799236, 132800587.
* Caffeic aldehyde => Caffeyl alcohol. Caffeic aldehyde + NADPH + H+ <=> Caffeyl alcohol + NADP+ (R06571, EC 1.1.1.195). Catalysed by cinnamyl-alcohol dehydrogenase: 107424883, 107425502, 107426959, 107428178, 107428187.
* Caffeyl alcohol => Coniferyl alcohol. Caffeyl alcohol + S-Adenosyl-L-methionine <=> Coniferyl alcohol + S-Adenosyl-L-homocysteine (R06575, EC 2.1.1.68). Catalysed by caffeic acid 3-O-methyltransferase / acetylserotonin O-methyltransferase / flavone 3'-O-methyltransferase: 107414981, 107418645, 107418646, 107418657, 107418658, 107418659, 107423786, 107423795, 107423799, 107423818, 107429761, 107434023.
* Coniferyl alcohol => Coniferin. UDP-glucose + Coniferyl alcohol <=> UDP + Coniferin (R02594, EC 2.4.1.111). Catalysed by coniferyl-alcohol glucosyltransferase: 107424817.
* Coniferyl alcohol <=> Guaiacyl lignin (R02596, EC 1.11.1.7). Catalysed by peroxidase: 107403634, 107403660, 107404034, 107404035, 107404036, 107404629, 107404696, 107405097, 107405100, 107405827, 107405828, 107405830, 107405831, 107405832, 107406150, 107407383, 107407421, 107410248, 107410255, 107410668, 107411241, 107411406, 107411439, 107411660, 107413963, 107413966, 107414445, 107414954, 107415092, 107415104, 107415435, 107417043, 107417746, 107419186, 107419200, 107419921, 107420726, 107420772, 107420792, 107420806, 107422560, 107423571, 107424115, 107424439, 107424578, 107424909, 107425304, 107426124, 107426188, 107427162, 107427935, 107428052, 107428601, 107429673, 107429740, 107430451, 107431265, 107431273, 107431275, 107431499, 107432314, 107433047, 107434142, 107434835, 107435485, 107435792, 107435794, 107435795, 107435998, 112490641, 112491271, 125418506, 125418719, 125418791, 125418792, 125421463, 125421842, 132799263, 132800172, 132800173, 132800174, 132800175, 132800277, 132800287, 132800291, 132800318; peroxiredoxin 6: 107433375.
* Coniferyl alcohol => 5-Hydroxyconiferyl alcohol. Coniferyl alcohol + NADPH + H+ + Oxygen <=> 5-Hydroxyconiferyl alcohol + NADP+ + H2O (R06573, EC 1.14.13.-). Catalysed by ferulate-5-hydroxylase: 107424406, 107426594.
* 5-Hydroxyconiferyl alcohol => Sinapyl alcohol. 5-Hydroxyconiferyl alcohol + S-Adenosyl-L-methionine <=> Sinapyl alcohol + S-Adenosyl-L-homocysteine (R06577, EC 2.1.1.68). Catalysed by caffeic acid 3-O-methyltransferase / acetylserotonin O-methyltransferase / flavone 3'-O-methyltransferase: 107414981, 107418645, 107418646, 107418657, 107418658, 107418659, 107423786, 107423795, 107423799, 107423818, 107429761, 107434023.
* Sinapyl alcohol => Syringin. UDP-glucose + Sinapyl alcohol <=> UDP + Syringin (R03605, EC 2.4.1.111). Catalysed by coniferyl-alcohol glucosyltransferase: 107424817.
* Sinapyl alcohol <=> Syringyl lignin (R03919, EC 1.11.1.7). Catalysed by peroxidase: 107403634, 107403660, 107404034, 107404035, 107404036, 107404629, 107404696, 107405097, 107405100, 107405827, 107405828, 107405830, 107405831, 107405832, 107406150, 107407383, 107407421, 107410248, 107410255, 107410668, 107411241, 107411406, 107411439, 107411660, 107413963, 107413966, 107414445, 107414954, 107415092, 107415104, 107415435, 107417043, 107417746, 107419186, 107419200, 107419921, 107420726, 107420772, 107420792, 107420806, 107422560, 107423571, 107424115, 107424439, 107424578, 107424909, 107425304, 107426124, 107426188, 107427162, 107427935, 107428052, 107428601, 107429673, 107429740, 107430451, 107431265, 107431273, 107431275, 107431499, 107432314, 107433047, 107434142, 107434835, 107435485, 107435792, 107435794, 107435795, 107435998, 112490641, 112491271, 125418506, 125418719, 125418791, 125418792, 125421463, 125421842, 132799263, 132800172, 132800173, 132800174, 132800175, 132800277, 132800287, 132800291, 132800318; peroxiredoxin 6: 107433375.
* 5-Hydroxyconiferyl alcohol <=> 5-Hydroxy-guaiacyl lignin (R07443, EC 1.11.1.7). Catalysed by peroxidase: 107403634, 107403660, 107404034, 107404035, 107404036, 107404629, 107404696, 107405097, 107405100, 107405827, 107405828, 107405830, 107405831, 107405832, 107406150, 107407383, 107407421, 107410248, 107410255, 107410668, 107411241, 107411406, 107411439, 107411660, 107413963, 107413966, 107414445, 107414954, 107415092, 107415104, 107415435, 107417043, 107417746, 107419186, 107419200, 107419921, 107420726, 107420772, 107420792, 107420806, 107422560, 107423571, 107424115, 107424439, 107424578, 107424909, 107425304, 107426124, 107426188, 107427162, 107427935, 107428052, 107428601, 107429673, 107429740, 107430451, 107431265, 107431273, 107431275, 107431499, 107432314, 107433047, 107434142, 107434835, 107435485, 107435792, 107435794, 107435795, 107435998, 112490641, 112491271, 125418506, 125418719, 125418791, 125418792, 125421463, 125421842, 132799263, 132800172, 132800173, 132800174, 132800175, 132800277, 132800287, 132800291, 132800318; peroxiredoxin 6: 107433375.
* Caffeic aldehyde => Coniferyl aldehyde. Caffeic aldehyde + S-Adenosyl-L-methionine <=> Coniferyl aldehyde + S-Adenosyl-L-homocysteine (R06574, EC 2.1.1.68). Catalysed by caffeic acid 3-O-methyltransferase / acetylserotonin O-methyltransferase / flavone 3'-O-methyltransferase: 107414981, 107418645, 107418646, 107418657, 107418658, 107418659, 107423786, 107423795, 107423799, 107423818, 107429761, 107434023.
* Coniferyl aldehyde => Ferulate. Coniferyl aldehyde + H2O + NAD+ <=> Ferulate + NADH + H+ (R05700, EC 1.2.1.68). Catalysed by coniferyl-aldehyde dehydrogenase: 107431863.
* Ferulate => Feruloyl-CoA. ATP + Ferulate + CoA <=> AMP + Diphosphate + Feruloyl-CoA (R02194, EC 6.2.1.12). Catalysed by 4-coumarate--CoA ligase: 107411478, 107413992, 107414888, 107415125, 107415155, 107418201, 107428172, 107428304, 107434556.
* 5-Hydroxyferuloyl-CoA => 5-Hydroxyconiferaldehyde. 5-Hydroxyferuloyl-CoA + NADPH + H+ <=> 5-Hydroxyconiferaldehyde + CoA + NADP+ (R06569, EC 1.2.1.44). Catalysed by cinnamoyl-CoA reductase: 107408516, 107408651, 107409091, 107412471, 107425908, 107429171, 107429173, 125418168, 125420411, 132799177, 132799229, 132799236, 132800587.
* 5-Hydroxyconiferaldehyde => 5-Hydroxyconiferyl alcohol. 5-Hydroxyconiferaldehyde + NADPH + H+ <=> 5-Hydroxyconiferyl alcohol + NADP+ (R06570, EC 1.1.1.195). Catalysed by cinnamyl-alcohol dehydrogenase: 107424883, 107425502, 107426959, 107428178, 107428187; cinnamyl-alcohol dehydrogenase: 107405222, 107409200, 107414687, 107414696, 107414697, 125418093, 125420664.
* 5-Hydroxyferuloyl-CoA => Sinapoyl-CoA. 5-Hydroxyferuloyl-CoA + S-Adenosyl-L-methionine <=> Sinapoyl-CoA + S-Adenosyl-L-homocysteine (R06578, EC 2.1.1.104). Catalysed by caffeoyl-CoA O-methyltransferase: 107406993, 107423938, 107433980, 132799165, 132799217.
* Sinapoyl-CoA => Sinapoyl aldehyde. Sinapoyl aldehyde + CoA + NADP+ <=> Sinapoyl-CoA + NADPH + H+ (R02220, EC 1.2.1.44). Catalysed by cinnamoyl-CoA reductase: 107408516, 107408651, 107409091, 107412471, 107425908, 107429171, 107429173, 125418168, 125420411, 132799177, 132799229, 132799236, 132800587.
* Sinapoyl aldehyde => Sinapate. Sinapoyl aldehyde + NAD+ + H2O <=> Sinapate + NADH + H+ (R07441, EC 1.2.1.68). Catalysed by coniferyl-aldehyde dehydrogenase: 107431863.
* Sinapate => Sinapoyl-CoA. ATP + Sinapate + CoA <=> AMP + Diphosphate + Sinapoyl-CoA (R02221, EC 6.2.1.12). Catalysed by 4-coumarate--CoA ligase: 107411478, 107413992, 107414888, 107415125, 107415155, 107418201, 107428172, 107428304, 107434556.
* Sinapoyl aldehyde => Sinapate. Sinapoyl aldehyde + NADP+ + H2O <=> Sinapate + NADPH + H+ (R07442, EC 1.2.1.68). Catalysed by coniferyl-aldehyde dehydrogenase: 107431863.
* Ferulate => 5-Hydroxyferulic acid. Ferulate + NADPH + H+ + Oxygen <=> 5-Hydroxyferulic acid + NADP+ + H2O (R07440, EC 1.14.13.-). Catalysed by ferulate-5-hydroxylase: 107424406, 107426594.
* 5-Hydroxyferulic acid => Sinapate. S-Adenosyl-L-methionine + 5-Hydroxyferulic acid <=> S-Adenosyl-L-homocysteine + Sinapate (R02379, EC 2.1.1.68). Catalysed by caffeic acid 3-O-methyltransferase / acetylserotonin O-methyltransferase / flavone 3'-O-methyltransferase: 107414981, 107418645, 107418646, 107418657, 107418658, 107418659, 107423786, 107423795, 107423799, 107423818, 107429761, 107434023.
* 5-Hydroxyferulic acid => 5-Hydroxyferuloyl-CoA. 5-Hydroxyferulic acid + CoA + ATP <=> 5-Hydroxyferuloyl-CoA + AMP + Diphosphate (R06583, EC 6.2.1.12). Catalysed by 4-coumarate--CoA ligase: 107411478, 107413992, 107414888, 107415125, 107415155, 107418201, 107428172, 107428304, 107434556.
* Coniferyl aldehyde => Ferulate. Coniferyl aldehyde + H2O + NADP+ <=> Ferulate + NADPH + H+ (R05701, EC 1.2.1.68). Catalysed by coniferyl-aldehyde dehydrogenase: 107431863.
* Caffeate => Caffeoyl-CoA. ATP + Caffeate + CoA <=> AMP + Diphosphate + Caffeoyl-CoA (R01943, EC 6.2.1.12). Catalysed by 4-coumarate--CoA ligase: 107411478, 107413992, 107414888, 107415125, 107415155, 107418201, 107428172, 107428304, 107434556.
* Caffeate => Ferulate. S-Adenosyl-L-methionine + Caffeate <=> S-Adenosyl-L-homocysteine + Ferulate (R03366, EC 2.1.1.68). Catalysed by caffeic acid 3-O-methyltransferase / acetylserotonin O-methyltransferase / flavone 3'-O-methyltransferase: 107414981, 107418645, 107418646, 107418657, 107418658, 107418659, 107423786, 107423795, 107423799, 107423818, 107429761, 107434023.
* 4-Coumaryl alcohol => 4-Hydroxycinnamyl alcohol 4-D-glucoside. UDP-glucose + 4-Coumaryl alcohol <=> UDP + 4-Hydroxycinnamyl alcohol 4-D-glucoside (R04005, EC 2.4.1.111). Catalysed by coniferyl-alcohol glucosyltransferase: 107424817.
* 4-Coumaryl alcohol <=> p-Hydroxyphenyl lignin (R04007, EC 1.11.1.7). Catalysed by peroxidase: 107403634, 107403660, 107404034, 107404035, 107404036, 107404629, 107404696, 107405097, 107405100, 107405827, 107405828, 107405830, 107405831, 107405832, 107406150, 107407383, 107407421, 107410248, 107410255, 107410668, 107411241, 107411406, 107411439, 107411660, 107413963, 107413966, 107414445, 107414954, 107415092, 107415104, 107415435, 107417043, 107417746, 107419186, 107419200, 107419921, 107420726, 107420772, 107420792, 107420806, 107422560, 107423571, 107424115, 107424439, 107424578, 107424909, 107425304, 107426124, 107426188, 107427162, 107427935, 107428052, 107428601, 107429673, 107429740, 107430451, 107431265, 107431273, 107431275, 107431499, 107432314, 107433047, 107434142, 107434835, 107435485, 107435792, 107435794, 107435795, 107435998, 112490641, 112491271, 125418506, 125418719, 125418791, 125418792, 125421463, 125421842, 132799263, 132800172, 132800173, 132800174, 132800175, 132800277, 132800287, 132800291, 132800318; peroxiredoxin 6: 107433375.
* 5-O-Caffeoylshikimic acid => Caffeate. 5-O-Caffeoylshikimic acid + H2O <=> Caffeate + Shikimate (R10701, EC 3.1.1.-). Catalysed by caffeoylshikimate esterase: 107406588, 107409360, 107417255, 107426333, 107429440.

## Compounds on the reference map, across all species
L-Phenylalanine; L-Tyrosine; p-Coumaroyl-CoA; Spermidine; Caffeoyl-CoA; Feruloyl-CoA; Sinapoyl-CoA; trans-Cinnamate; Sinapate; Cinnamoyl-CoA; Coniferyl alcohol; Coniferin; 4-Coumarate; Chlorogenate; Cinnamaldehyde; Sinapine; 1-O-Sinapoyl-beta-D-glucose; Caffeate; Ferulate; Syringin; Sinapyl alcohol; 4-Coumaryl alcohol; Coniferyl aldehyde; Sinapoyl malate; 4-Coumaroylshikimate; 3-(2-Carboxyethenyl)-cis,cis-muconate; 4-Hydroxycinnamyl aldehyde; Sinapoyl aldehyde; 5-Hydroxyferulic acid; 4-Hydroxystyrene; 4-Hydroxycinnamyl alcohol 4-D-glucoside; 4-Vinylcatechol; Anethole; 5-O-Caffeoylshikimic acid; Estragole; Eugenol; Methyleugenol; Isoeugenol; Methylisoeugenol; Caffeic aldehyde; 5-Hydroxyferuloyl-CoA; 5-Hydroxyconiferaldehyde; 5-Hydroxyconiferyl alcohol; Caffeyl alcohol; p-Coumaroyl quinic acid; p-Hydroxyphenyl lignin; Guaiacyl lignin; Syringyl lignin; 5-Hydroxy-guaiacyl lignin; Chavicol; N1,N5,N10-Tricoumaroyl spermidine; N1,N5,N10-Tricaffeoyl spermidine; N1,N5,N10-Triferuloyl spermidine; N1,N5,N10-Tri(hydroxyferuloyl) spermidine; N1,N5-Di(hydroxyferuloyl)-N10-sinapoyl spermidine; Coniferyl acetate; Isochavicol; Coumaryl acetate

## Modules complete in this genome
* Flavanone biosynthesis, phenylalanine => naringenin (M00137)
* Monolignol biosynthesis, phenylalanine/tyrosine => monolignol (M00039)

## Related pathways
* Ubiquinone and other terpenoid-quinone biosynthesis; Phenylalanine, tyrosine and tryptophan biosynthesis; Flavonoid biosynthesis; Stilbenoid, diarylheptanoid and gingerol biosynthesis
